A KEGG organism pathway
Organism: Nitrospira sp. KM1 (Prokaryotes > Bacteria > Nitrospirota > Nitrospira)
Genes are placed on KEGG's reference pathway by orthology. The organism may not use every step.
Only part of this genome's gene assignments is listed here.

Genes:
  flgB (W02_19610): flagellar basal-body rod protein FlgB [K02387]
  flgC (W02_19600): flagellar basal-body rod protein FlgC [K02388]
  W02_19510: flagellar basal-body rod modification protein FlgD [K02389]
  W02_19500: flagellar hook protein FlgE [K02390]
  flgF (W02_19360): flagellar basal-body rod protein FlgF [K02391]
  flgG (W02_19350): flagellar basal-body rod protein FlgG [K02392]
  flgH (W02_19330): flagellar L-ring protein FlgH [K02393]
  flgI (W02_19320): flagellar P-ring protein FlgI [K02394]
  W02_19280: flagellar hook-associated protein 1 [K02396]
  W02_19270: flagellar hook-associated protein 3 FlgL [K02397]
  flgM (W02_19300): negative regulator of flagellin synthesis FlgM [K02398]
  flhA (W02_19410): flagellar biosynthesis protein FlhA [K02400]
  flhB (W02_19420): flagellar biosynthesis protein FlhB [K02401]
  fliA (W02_19380): RNA polymerase sigma factor FliA [K02405]
  fliC (W02_19120): flagellin [K02406]
  W02_19100: flagellar hook-associated protein 2 [K02407]
  fliE (W02_19590): flagellar hook-basal body complex protein FliE [K02408]
  fliF (W02_19580): flagellar M-ring protein FliF [K02409]
  fliG (W02_19570): flagellar motor switch protein FliG [K02410]
  W02_19560: flagellar assembly protein FliH [K02411]
  fliI (W02_19550): flagellum-specific ATP synthase [K02412; EC 7.4.2.8]
  W02_19520: flagellar hook-length control protein FliK [K02414]
  fliL (W02_19490): flagellar protein FliL [K02415]
  fliM (W02_19480): flagellar motor switch protein FliM [K02416]
  fliN (W02_19470): flagellar motor switch protein FliN [K02417]
  W02_19460: flagellar protein FliO/FliZ [K02418]
  fliP (W02_19450): flagellar biosynthesis protein FliP [K02419]
  fliQ (W02_19440): flagellar biosynthesis protein FliQ [K02420]
  fliR (W02_19430): flagellar biosynthesis protein FliR [K02421]
  fliS (W02_19090): flagellar secretion chaperone FliS [K02422]
  motA (W02_19030): chemotaxis protein MotA [K02556]
  motB (W02_18930): chemotaxis protein MotB [K02557]
  rpoD (W02_07070): RNA polymerase primary sigma factor [K03086]
  sigA (W02_35330): RNA polymerase primary sigma factor [K03086]
  rpoN (W02_38970): RNA polymerase sigma-54 factor [K03092]

The pathway described above: Flagellar assembly - Nitrospira sp. KM1
KEGG pathway nif02040
Class: Cellular Processes > Cell motility
